Hydrogen sulfide biosynthesis in Thermococcus cleftensis

Class: Sulfur metabolism. Proteins placed by automatic annotation (unreviewed entries).

Sub-pathway: sulfite from sulfate
Step 1 of 3: sulfate adenylyltransferase (EC 2.7.7.4). Genes: sat (CL1_0982, I3ZU01)
  sulfate + ATP + H(+) = adenosine 5'-phosphosulfate + diphosphate [RHEA:18133]
Step 2 of 3: adenylyl-sulfate kinase (EC 2.7.1.25). Genes: cysC (CL1_0988, I3ZU07)
  adenosine 5'-phosphosulfate + ATP = 3'-phosphoadenylyl sulfate + ADP + H(+) [RHEA:24152]
